Organism: Pelecanoides urinatrix. Proteins placed by automatic annotation (unreviewed entries).

Sub-pathway: IMP from hypoxanthine
Step 1 of 1: hypoxanthine phosphoribosyltransferase (EC 2.4.2.8). Genes: Prtfdc1 (PELURI_R11741, A0A7L3BN61)
  IMP + diphosphate = hypoxanthine + 5-phospho-alpha-D-ribose 1-diphosphate [RHEA:17973]
Step 1 of 1: hypoxanthine phosphoribosyltransferase (EC 2.4.2.8). Genes: Hprt1_0 (PELURI_R13009, A0A7L3BWX3)
  GMP + diphosphate = guanine + 5-phospho-alpha-D-ribose 1-diphosphate [RHEA:25424]
  IMP + diphosphate = hypoxanthine + 5-phospho-alpha-D-ribose 1-diphosphate [RHEA:17973]

Not placed at a step:
Other members. Genes: Ampd1 (PELURI_R00240, A0A7L3C6L4), Ampd3 (PELURI_R12781, A0A7L3CAJ6)

Pathway: IMP biosynthesis via salvage pathway (purine metabolism) in Pelecanoides urinatrix.
